MapMan bin: Solute transport > channels > CorA family > metal cation transporter (CorA)
Species: Musa acuminata
Database: MapMan bin assignment (PLAZA 5.0)
Identifier: 24.3.3.2
Parent bin: Solute transport > channels > CorA family

Genes assigned to this bin (4):
Ma06_g21250, Ma09_g09740, Ma06_g33080, Ma06_g28240
